Pathway: Cysteine and methionine metabolism - Cellulosilyticum lentocellum
KEGG pathway cle00270
Organism: Cellulosilyticum lentocellum (Prokaryotes > Bacteria > Clostridia > Cellulosilyticum)
The steps and any description are KEGG's general ones. This genome's genes are matched to them by orthology.
Class: Metabolism > Amino acid metabolism

Cysteine biosynthesis, serine => cysteine (module M00021, complete in this genome):
(1) L-Serine <=> O-Acetyl-L-serine. L-Serine + Acetyl-CoA <=> O-Acetyl-L-serine + CoA (R00586, EC 2.3.1.30). Catalysed by serine O-acetyltransferase: Clole_1347, Clole_1507.
(2) O-Acetyl-L-serine + Hydrogen sulfide => L-Cysteine. O-Acetyl-L-serine + Hydrogen sulfide <=> L-Cysteine + Acetate (R00897, EC 2.5.1.47). Catalysed by cysteine synthase: Clole_1686, Clole_4171, Clole_1506.

Methionine biosynthesis, aspartate => homoserine => methionine (module M00017, partly present):
(1) L-Aspartate => 4-Phospho-L-aspartate. ATP + L-Aspartate <=> ADP + 4-Phospho-L-aspartate (R00480, EC 2.7.2.4). Catalysed by aspartate kinase: Clole_2153, Clole_1612.
(2) 4-Phospho-L-aspartate => L-Aspartate 4-semialdehyde. L-Aspartate 4-semialdehyde + Orthophosphate + NADP+ <=> 4-Phospho-L-aspartate + NADPH + H+ (R02291, EC 1.2.1.11). Catalysed by aspartate-semialdehyde dehydrogenase: Clole_0587, Clole_4226.
(3) L-Aspartate 4-semialdehyde <=> L-Homoserine. L-Homoserine + NAD+ <=> L-Aspartate 4-semialdehyde + NADH + H+ (R01773, EC 1.1.1.3). Catalysed by homoserine dehydrogenase: Clole_1610. Alternatively: L-Homoserine + NADP+ <=> L-Aspartate 4-semialdehyde + NADPH + H+ (R01775, EC 1.1.1.3). Catalysed by homoserine dehydrogenase: Clole_1610.
(4) L-Homoserine <=> O-Succinyl-L-homoserine. Succinyl-CoA + L-Homoserine <=> CoA + O-Succinyl-L-homoserine (R01777, EC 2.3.1.46). Catalysed by homoserine O-succinyltransferase/O-acetyltransferase: Clole_2882.
(5) O-Succinyl-L-homoserine => L-Cystathionine. Reaction R03260. No gene is listed for this step.
(6) From the product of step 3: L-Homoserine => O-Phospho-L-homoserine. ATP + L-Homoserine <=> ADP + O-Phospho-L-homoserine (R01771, EC 2.7.1.39). Catalysed by homoserine kinase: Clole_1613.
(7) O-Phospho-L-homoserine => L-Cystathionine. Reaction R13363. No gene is listed for this step.
(8) L-Cystathionine => L-Homocysteine. L-Cystathionine + H2O <=> L-Homocysteine + Ammonia + Pyruvate (R01286, EC 4.4.1.13). Catalysed by cysteine-S-conjugate beta-lyase: Clole_4170; cysteine-S-conjugate beta-lyase: Clole_0470.
(9) L-Homocysteine => L-Methionine. 5-Methyltetrahydrofolate + L-Homocysteine <=> Tetrahydrofolate + L-Methionine (R00946, EC 2.1.1.13). Catalysed by 5-methyltetrahydrofolate--homocysteine methyltransferase: Clole_2700, Clole_3632.

Cysteine biosynthesis, methionine => cysteine (module M00609, partly present):
(1) L-Methionine => S-Adenosyl-L-methionine. Orthophosphate + Diphosphate + S-Adenosyl-L-methionine <=> ATP + L-Methionine + H2O (R00177, EC 2.5.1.6). Catalysed by S-adenosylmethionine synthetase: Clole_3603.
(2) S-Adenosyl-L-methionine => S-Adenosyl-L-homocysteine. Reaction R10404. No gene is listed for this step.
(3) S-Adenosyl-L-homocysteine => S-Ribosyl-L-homocysteine. S-Adenosyl-L-homocysteine + H2O <=> S-Ribosyl-L-homocysteine + Adenine (R00194, EC 3.2.2.9). Catalysed by adenosylhomocysteine nucleosidase: Clole_1057.
(4) S-Ribosyl-L-homocysteine => L-Homocysteine. S-Ribosyl-L-homocysteine <=> (S)-4,5-Dihydroxypentane-2,3-dione + L-Homocysteine (R01291, EC 4.4.1.21). Catalysed by S-ribosylhomocysteine lyase: Clole_2992.
(5) L-Homocysteine => L-Cystathionine. Reaction R10305. No gene is listed for this step.
(6) L-Cystathionine <=> L-Cysteine. Reaction R01001. No gene is listed for this step.

Further reactions:
  S-Adenosyl-L-methionine => S-Adenosylmethioninamine. S-Adenosyl-L-methionine + H+ <=> S-Adenosylmethioninamine + CO2 (R00178, EC 4.1.1.50). Catalysed by S-adenosylmethionine decarboxylase: Clole_1385.
  S-Adenosylmethioninamine => 5'-Methylthioadenosine. S-Adenosylmethioninamine + Putrescine <=> 5'-Methylthioadenosine + Spermidine (R01920, EC 2.5.1.16). Catalysed by spermidine synthase: Clole_1384, Clole_1552.
  5'-Methylthioadenosine => 5-Methylthio-D-ribose. 5'-Methylthioadenosine + H2O <=> Adenine + 5-Methylthio-D-ribose (R01401, EC 3.2.2.9). Catalysed by adenosylhomocysteine nucleosidase: Clole_1057.
  5'-Methylthioadenosine => S-Methyl-5-thio-D-ribose 1-phosphate. 5'-Methylthioadenosine + Orthophosphate <=> Adenine + S-Methyl-5-thio-D-ribose 1-phosphate (R01402, EC 2.4.2.28). Catalysed by purine-nucleoside/S-methyl-5'-thioadenosine phosphorylase / adenosine deaminase: Clole_2292.
  2-Hydroxy-3-keto-5-methylthiopentenyl-1-phosphate => 1,2-Dihydroxy-5-(methylthio)pent-1-en-3-one. 2-Hydroxy-3-keto-5-methylthiopentenyl-1-phosphate + H2O <=> 1,2-Dihydroxy-5-(methylthio)pent-1-en-3-one + Orthophosphate (R07394, EC 3.1.3.87). Catalysed by 2-hydroxy-3-keto-5-methylthiopentenyl-1-phosphate phosphatase: Clole_2703.
  S-Adenosyl-L-methionine => S-Adenosyl-L-homocysteine. S-Adenosyl-L-methionine + DNA cytosine <=> S-Adenosyl-L-homocysteine + 5-Methylcytosine in DNA (R04858, EC 2.1.1.37). Catalysed by DNA (cytosine-5)-methyltransferase 1: Clole_0732, Clole_0231, Clole_0233; DNA (cytosine-5)-methyltransferase 3: Clole_1843.
  Methanethiol => L-Methionine. O-Acetyl-L-homoserine + Methanethiol <=> L-Methionine + Acetate (R00651, EC 2.5.1.49). Catalysed by O-acetylhomoserine (thiol)-lyase: Clole_4151, Clole_0158.
  L-Homoserine => O-Acetyl-L-homoserine. Acetyl-CoA + L-Homoserine <=> CoA + O-Acetyl-L-homoserine (R01776, EC 2.3.1.31). Catalysed by homoserine O-succinyltransferase/O-acetyltransferase: Clole_2882.
  O-Acetyl-L-homoserine => L-Homocysteine. O-Acetyl-L-homoserine + Hydrogen sulfide <=> L-Homocysteine + Acetate (R01287, EC 2.5.1.49). Catalysed by O-acetylhomoserine (thiol)-lyase: Clole_4151, Clole_0158.
  O-Acetyl-L-homoserine => L-Homocysteine. O-Acetyl-L-homoserine + Thiosulfate + Thioredoxin + H+ <=> L-Homocysteine + Sulfite + Thioredoxin disulfide + Acetate (R02026). Catalysed by O-acetylhomoserine (thiol)-lyase: Clole_4151, Clole_0158.
  2-Oxobutanoate <=> (S)-2-Aminobutanoate. (S)-2-Aminobutanoate + 2-Oxoglutarate <=> 2-Oxobutanoate + L-Glutamate (R10991, EC 2.6.1.42). Catalysed by branched-chain amino acid aminotransferase: Clole_2849.
  (S)-2-Aminobutanoate => gamma-L-Glutamyl-L-2-aminobutyrate. ATP + L-Glutamate + (S)-2-Aminobutanoate <=> ADP + Orthophosphate + gamma-L-Glutamyl-L-2-aminobutyrate (R10993, EC 6.3.2.2). Catalysed by glutamate---cysteine ligase: Clole_1003.
  2-Oxobutanoate <=> (S)-2-Aminobutanoate. L-Alanine + 2-Oxobutanoate <=> Pyruvate + (S)-2-Aminobutanoate (R10992, EC 2.6.1.44). Catalysed by alanine-glyoxylate transaminase / (R)-3-amino-2-methylpropionate-pyruvate transaminase: Clole_2508.
  L-Cysteine <=> Pyruvate. L-Cysteine + H2O <=> Hydrogen sulfide + Pyruvate + Ammonia (R00782, EC 4.4.1.13). Catalysed by cysteine-S-conjugate beta-lyase: Clole_4170; cysteine-S-conjugate beta-lyase: Clole_0470.
  3-Sulfino-L-alanine <=> L-Alanine + Sulfur dioxide (R00863, EC 4.1.1.12). Catalysed by aspartate 4-decarboxylase: Clole_2227.
  3-Sulfino-L-alanine => 3-Sulfinylpyruvate. 3-Sulfino-L-alanine + 2-Oxoglutarate <=> 3-Sulfinylpyruvate + L-Glutamate (R02619, EC 2.6.1.1). Catalysed by aspartate aminotransferase: Clole_3433.
  Mercaptopyruvate => 3-Mercaptolactate. 3-Mercaptolactate + NAD+ <=> Mercaptopyruvate + NADH + H+ (R03104, EC 1.1.1.27). Catalysed by L-lactate dehydrogenase: Clole_1690.
  L-Cysteine <=> Mercaptopyruvate. L-Cysteine + 2-Oxoglutarate <=> Mercaptopyruvate + Glutamate (R00896, EC 2.6.1.1). Catalysed by aspartate aminotransferase: Clole_3433.
  L-Cysteate <=> 3-Sulfopyruvate. L-Cysteate + 2-Oxoglutarate <=> 3-Sulfopyruvate + L-Glutamate (R02433, EC 2.6.1.1). Catalysed by aspartate aminotransferase: Clole_3433.
  L-Cysteine <=> D-Cysteine (R00903, EC 5.1.1.10). Catalysed by amino-acid racemase: Clole_3954.
  L-Cystine => Thiocysteine. L-Cystine + H2O <=> Pyruvate + Ammonia + Thiocysteine (R02408, EC 4.4.1.13). Catalysed by cysteine-S-conjugate beta-lyase: Clole_4170; cysteine-S-conjugate beta-lyase: Clole_0470.
  L-Serine => Dehydroalanine. L-Serine <=> Dehydroalanine + H2O (R00590, EC 4.3.1.17). Catalysed by L-serine dehydratase: Clole_2661, Clole_2662, Clole_1893, Clole_1894.
  O-Phospho-L-serine <=> 3-Phosphonooxypyruvate. O-Phospho-L-serine + 2-Oxoglutarate <=> 3-Phosphonooxypyruvate + L-Glutamate (R04173, EC 2.6.1.52). Catalysed by phosphoserine aminotransferase: Clole_2082.
  3-Phosphonooxypyruvate <=> 3-Phospho-D-glycerate. 3-Phospho-D-glycerate + NAD+ <=> 3-Phosphonooxypyruvate + NADH + H+ (R01513, EC 1.1.1.95). Catalysed by D-3-phosphoglycerate dehydrogenase / 2-oxoglutarate reductase: Clole_2083.
  O-Phospho-L-serine => L-Cysteine. O-Phospho-L-serine + Hydrogen sulfide <=> L-Cysteine + Orthophosphate (R07274, EC 2.5.1.47). Catalysed by cysteine synthase: Clole_1686, Clole_4171, Clole_1506.

Modules complete in this genome:
  Cysteine biosynthesis, serine => cysteine (M00021)
